Transport, Inner Membrane in Bradyrhizobium erythrophlei MT12 (part 1 of 2)
Subsystem of EMBL GEMs Bradyrhizobium erythrophlei MT12, a genome-scale metabolic model of Bradyrhizobium erythrophlei MT12. It holds 153 reactions and 132 genes.
The model file names no subsystems; reactions are grouped by the subsystem or pathway that their identifiers have in BiGG, VMH, KEGG or MetaCyc, so a group may be only a fragment of its pathway.

reaction | equation | compartment | EC | gene rule | PMID
2-Acyl-sn-glycero-3-phosphoethanolamine (n-C12:0) transporter via facilitated diffusion (periplasm) | 2-Acyl-sn-glycero-3-phosphoethanolamine (n-C12:0) [periplasm] => 2-Acyl-sn-glycero-3-phosphoethanolamine (n-C12:0) [cytosol] | several | - | - | -
2-Acyl-sn-glycero-3-phosphoethanolamine (n-C14:0) transporter via facilitated diffusion (periplasm) | 2-Acyl-sn-glycero-3-phosphoethanolamine (n-C14:0) [periplasm] => 2-Acyl-sn-glycero-3-phosphoethanolamine (n-C14:0) [cytosol] | several | - | - | -
2-Acyl-sn-glycero-3-phosphoethanolamine (n-C14:1) transporter via facilitated diffusion (periplasm) | 2-Acyl-sn-glycero-3-phosphoethanolamine (n-C14:1) [periplasm] => 2-Acyl-sn-glycero-3-phosphoethanolamine (n-C14:1) [cytosol] | several | - | - | -
2-Acyl-sn-glycero-3-phosphoethanolamine (n-C16:1) transporter via facilitated diffusion (periplasm) | 2-Acyl-sn-glycero-3-phosphoethanolamine (n-C16:1) [periplasm] => 2-Acyl-sn-glycero-3-phosphoethanolamine (n-C16:1) [cytosol] | several | - | - | -
2-Acyl-sn-glycero-3-phosphoethanolamine (n-C18:1) transporter via facilitated diffusion (periplasm) | 2-Acyl-sn-glycero-3-phosphoethanolamine (n-C18:1) [periplasm] => 2-Acyl-sn-glycero-3-phosphoethanolamine (n-C18:1) [cytosol] | several | - | - | -
2-Acyl-sn-glycero-3-phosphoglycerol (n-C12:0) transporter via facilitated diffusion (periplasm) | 2-Acyl-sn-glycero-3-phosphoglycerol (n-C12:0) [periplasm] => 2-Acyl-sn-glycero-3-phosphoglycerol (n-C12:0) [cytosol] | several | - | - | -
2-Acyl-sn-glycero-3-phosphoglycerol (n-C14:0) transporter via facilitated diffusion (periplasm) | 2-Acyl-sn-glycero-3-phosphoglycerol (n-C14:0) [periplasm] => 2-Acyl-sn-glycero-3-phosphoglycerol (n-C14:0) [cytosol] | several | - | - | -
2-Acyl-sn-glycero-3-phosphoglycerol (n-C14:1) transporter via facilitated diffusion (periplasm) | 2-Acyl-sn-glycero-3-phosphoglycerol (n-C14:1) [periplasm] => 2-Acyl-sn-glycero-3-phosphoglycerol (n-C14:1) [cytosol] | several | - | - | -
2-Acyl-sn-glycero-3-phosphoglycerol (n-C16:0) transporter via facilitated diffusion (periplasm) | 2-Acyl-sn-glycero-3-phosphoglycerol (n-C16:0) [periplasm] => 2-Acyl-sn-glycero-3-phosphoglycerol (n-C16:0) [cytosol] | several | - | - | -
2-Acyl-sn-glycero-3-phosphoglycerol (n-C16:1) transporter via facilitated diffusion (periplasm) | 2-Acyl-sn-glycero-3-phosphoglycerol (n-C16:1) [periplasm] => 2-Acyl-sn-glycero-3-phosphoglycerol (n-C16:1) [cytosol] | several | - | - | -
2-Acyl-sn-glycero-3-phosphoglycerol (n-C18:0) transporter via facilitated diffusion (periplasm) | 2-Acyl-sn-glycero-3-phosphoglycerol (n-C18:0) [periplasm] => 2-Acyl-sn-glycero-3-phosphoglycerol (n-C18:0) [cytosol] | several | - | - | -
2-Acyl-sn-glycero-3-phosphoglycerol (n-C18:1) transporter via facilitated diffusion (periplasm) | 2-Acyl-sn-glycero-3-phosphoglycerol (n-C18:1) [periplasm] => 2-Acyl-sn-glycero-3-phosphoglycerol (n-C18:1) [cytosol] | several | - | - | -
3,4DHBZ1t LPAREN pp RPAREN | H+ [periplasm] + 3,4-Dihydroxybenzoate [periplasm] <=> H+ [cytosol] + 3,4-Dihydroxybenzoate [cytosol] | several | - | WP_092124284.1 | -
3OXOADPt LPAREN pp RPAREN | H+ [periplasm] + 3-Oxoadipate [periplasm] <=> H+ [cytosol] + 3-Oxoadipate [cytosol] | several | - | WP_092125036.1 | -
4 hydroxyphenylacetate transport in via proton symport periplasm | H+ [periplasm] + 4-Hydroxyphenylacetate [periplasm] => H+ [cytosol] + 4-Hydroxyphenylacetate [cytosol] | several | - | WP_092114706.1 or WP_092118549.1 or WP_092123723.1 or WP_092124688.1 | -
Acetate reversible transport via proton symport (periplasm) | Acetate [periplasm] + H+ [periplasm] <=> Acetate [cytosol] + H+ [cytosol] | several | - | WP_092113343.1 | -
Na+/Acetate symport (periplasm) | Acetate [periplasm] + Sodium [periplasm] <=> Acetate [cytosol] + Sodium [cytosol] | several | - | WP_092126820.1 | -
2-oxoglutarate reversible transport via symport (periplasm) | 2-Oxoglutarate [periplasm] + H+ [periplasm] <=> 2-Oxoglutarate [cytosol] + H+ [cytosol] | several | - | WP_092119631.1 or WP_092125036.1 | -
D-alanyl-D-alanine (DalaDala) transport via ABC system (periplasm) | ATP [cytosol] + H2O [cytosol] + D-Alanyl-D-alanine [periplasm] => ADP [cytosol] + D-Alanyl-D-alanine [cytosol] + H+ [cytosol] + Phosphate [cytosol] | several | - | (WP_092115635.1 and WP_092124211.1 and WP_092124212.1 and WP_092124989.1 and WP_092124990.1) or (WP_092121860.1 and WP_092124211.1 and WP_092124212.1 and WP_092124989.1 and WP_092124990.1) or (WP_092124211.1 and WP_092124212.1 and WP_092124989.1 and WP_092124990.1 and WP_092125000.1) | -
Allantoin transport in via proton symport (periplasm) | Allantoin [periplasm] + H+ [periplasm] <=> Allantoin [cytosol] + H+ [cytosol] | several | - | WP_092122596.1 | -
L-arabinose transport via proton antiport (periplasm) | L-Arabinose [cytosol] + H+ [periplasm] => H+ [cytosol] + L-Arabinose [periplasm] | several | - | WP_092116796.1 or WP_092126218.1 | -
Arsenite transporter via sodium antiport (periplasm) | Arsenite [cytosol] + Sodium [periplasm] => Sodium [cytosol] + Arsenite [periplasm] | several | - | - | -
Arsenate reversible transport via symport (periplasm) | H+ [periplasm] + Arsenate [periplasm] <=> Arsenate [cytosol] + H+ [cytosol] | several | - | WP_092113372.1 | -
L-aspartate transport via ABC system (periplasm) | ATP [cytosol] + H2O [cytosol] + L-Aspartate [periplasm] => ADP [cytosol] + L-Aspartate [cytosol] + H+ [cytosol] + Phosphate [cytosol] | several | 3.6.3.21 | (WP_029083902.1 and WP_092114511.1 and WP_092125639.1 and WP_092126917.1) or (WP_092120611.1 and WP_092123970.1 and WP_092123972.1 and WP_092126720.1) or (WP_092123968.1 and WP_092123970.1 and WP_092123972.1 and WP_092126720.1) | -
Aspartate transport via proton symport (2 H) (periplasm) | L-Aspartate [periplasm] + 2 H+ [periplasm] => L-Aspartate [cytosol] + 2 H+ [cytosol] | several | - | WP_092113343.1 | -
L-aspartate transport in via proton symport (periplasm) | L-Aspartate [periplasm] + H+ [periplasm] => L-Aspartate [cytosol] + H+ [cytosol] | several | - | WP_092119833.1 | -
Butanesulfonate transport via ABC system (periplasm) | ATP [cytosol] + H2O [cytosol] + Butanesulfonate [periplasm] => ADP [cytosol] + Butanesulfonate [cytosol] + H+ [cytosol] + Phosphate [cytosol] | several | - | (WP_092117282.1 and WP_092124863.1 and WP_092126966.1) or (WP_092119870.1 and WP_092119876.1 and WP_092126998.1) | -
Benzyl alcohol transport in via proton symport (periplasm) | H+ [periplasm] + Benzyl alcohol [periplasm] => H+ [cytosol] + Benzyl alcohol [cytosol] | several | - | - | -
Benzoate transport in via proton symport (periplasm) | H+ [periplasm] + Benzoate [periplasm] => H+ [cytosol] + Benzoate [cytosol] | several | - | WP_092113343.1 or WP_092125286.1 | -
L-Cysteinylglycine (Cys-Gly) transport via ABC system (periplasm) | ATP [cytosol] + H2O [cytosol] + Cys-Gly [periplasm] => ADP [cytosol] + Cys-Gly [cytosol] + H+ [cytosol] + Phosphate [cytosol] | several | - | (WP_092115635.1 and WP_092124211.1 and WP_092124212.1 and WP_092124989.1 and WP_092124990.1) or (WP_092121860.1 and WP_092124211.1 and WP_092124212.1 and WP_092124989.1 and WP_092124990.1) or (WP_092124211.1 and WP_092124212.1 and WP_092124989.1 and WP_092124990.1 and WP_092125000.1) | -
CITt kt | Citrate [periplasm] + H+ [periplasm] => Citrate [cytosol] + H+ [cytosol] | several | - | WP_092125997.1 | -
CO2 transporter via diffusion (periplasm) | CO2 [periplasm] <=> CO2 [cytosol] | several | - | none (spontaneous) | -
Conyferyl alcohol transport via diffusion   periplasm | Coniferol [periplasm] <=> Coniferol [cytosol] | several | - | - | -
L-carnitine outward transport (H+ antiport) | L-Carnitine [periplasm] + H+ [periplasm] <=> L-Carnitine [cytosol] + H+ [cytosol] | several | - | WP_092125997.1 | -
Crotonobetaine transport via ABC system (periplasm) | ATP [cytosol] + H2O [cytosol] + Crotonobetaine [periplasm] => ADP [cytosol] + Crotonobetaine [cytosol] + H+ [cytosol] + Phosphate [cytosol] | several | - | - | -
Cronobetaine outward transport (H+ antiport) | Crotonobetaine [periplasm] + H+ [periplasm] <=> Crotonobetaine [cytosol] + H+ [cytosol] | several | - | WP_092125997.1 | -
D-arabinose transport via proton antiport (periplasm) | H+ [periplasm] + D Arabinose [cytosol] => H+ [cytosol] + D Arabinose [periplasm] | several | - | WP_092115188.1 or WP_092116796.1 or WP_092126218.1 | -
D-lactate transport via proton symport (periplasm) | H+ [periplasm] + D-Lactate [periplasm] <=> H+ [cytosol] + D-Lactate [cytosol] | several | - | WP_092124045.1 | -
Ethanesulfonate transport via ABC system (periplasm) | ATP [cytosol] + H2O [cytosol] + Ethanesulfonate [periplasm] => ADP [cytosol] + Ethanesulfonate [cytosol] + H+ [cytosol] + Phosphate [cytosol] | several | - | (WP_092117280.1 and WP_092117282.1 and WP_092117286.1) or (WP_092117282.1 and WP_092124863.1 and WP_092126966.1) | -
Ethanol reversible transport via diffusion (periplasm) | Ethanol [periplasm] <=> Ethanol [cytosol] | several | - | none (spontaneous) | -
Fatty-acid--CoA ligase (isobutanoate transport via vectoral Co-A coupling) | ATP [cytosol] + CoA [cytosol] + H+ [periplasm] + Isobutyrate [periplasm] => AMP [cytosol] + H+ [cytosol] + Diphosphate [cytosol] + Isobutyryl-CoA [cytosol] | several | - | - | -
Formaldehyde transport via diffusion (periplasm) | Formaldehyde [periplasm] <=> Formaldehyde [cytosol] | several | - | none (spontaneous) | -
Fumarate transport via proton symport (2 H) (periplasm) | Fumarate [periplasm] + 2 H+ [periplasm] => Fumarate [cytosol] + 2 H+ [cytosol] | several | - | WP_092113343.1 | -
Sn-glycerol-3-phosphocholine transport via ABC system (periplasm) | ATP [cytosol] + H2O [cytosol] + Sn-Glycero-3-phosphocholine [periplasm] => ADP [cytosol] + Sn-Glycero-3-phosphocholine [cytosol] + H+ [cytosol] + Phosphate [cytosol] | several | - | WP_092113040.1 and WP_092120805.1 and WP_092120808.1 and WP_092122914.1 | -
Sn-glycerol-3-phosphoethanolamine transport via ABC system (periplasm) | ATP [cytosol] + H2O [cytosol] + Sn-Glycero-3-phosphoethanolamine [periplasm] => ADP [cytosol] + Sn-Glycero-3-phosphoethanolamine [cytosol] + H+ [cytosol] + Phosphate [cytosol] | several | - | WP_092113040.1 and WP_092120805.1 and WP_092120808.1 and WP_092122914.1 | -
Sn-glycerol-3-phosphoglycerol transport via ABC system (periplasm) | ATP [cytosol] + H2O [cytosol] + Glycerophosphoglycerol [periplasm] => ADP [cytosol] + Glycerophosphoglycerol [cytosol] + H+ [cytosol] + Phosphate [cytosol] | several | - | WP_092113040.1 and WP_092120805.1 and WP_092120808.1 and WP_092122914.1 | -
Sn-glycerol-3-phosphoethanolamine transport via ABC system (periplasm) | ATP [cytosol] + H2O [cytosol] + Sn-Glycero-3-phospho-1-inositol [periplasm] => ADP [cytosol] + Sn-Glycero-3-phospho-1-inositol [cytosol] + H+ [cytosol] + Phosphate [cytosol] | several | - | WP_092113040.1 and WP_092120805.1 and WP_092120808.1 and WP_092122914.1 | -
Sn-glycerol-3-phosphoserine transport via ABC system (periplasm) | ATP [cytosol] + H2O [cytosol] + Glycerophosphoserine [periplasm] => ADP [cytosol] + Glycerophosphoserine [cytosol] + H+ [cytosol] + Phosphate [cytosol] | several | - | WP_092113040.1 and WP_092120805.1 and WP_092120808.1 and WP_092122914.1 | -
D-galactarte transport via proton symport, reversible (periplasm) | D-Galactarate [periplasm] + H+ [periplasm] <=> D-Galactarate [cytosol] + H+ [cytosol] | several | - | WP_092124448.1 | -
D-galacturonate transport via proton symport, reversible (periplasm) | D-Galacturonate [periplasm] + H+ [periplasm] <=> D-Galacturonate [cytosol] + H+ [cytosol] | several | - | WP_092114648.1 | -
D-gluconate transport via proton symport, reversible (periplasm) | D-Gluconate [periplasm] + H+ [periplasm] <=> D-Gluconate [cytosol] + H+ [cytosol] | several | - | - | -
D-glucarate transport via proton symport, reversible (periplasm) | D-Glucarate [periplasm] + H+ [periplasm] <=> D-Glucarate [cytosol] + H+ [cytosol] | several | - | WP_092124448.1 | -
D-glucose transport in via proton symport (periplasm) | D-Glucose [periplasm] + H+ [periplasm] => D-Glucose [cytosol] + H+ [cytosol] | several | - | WP_092114834.1 or WP_092126470.1 | -
D-glucuronate transport via proton symport, reversible (periplasm) | D-Glucuronate [periplasm] + H+ [periplasm] <=> D-Glucuronate [cytosol] + H+ [cytosol] | several | - | WP_092114648.1 | -
L-glutamine transport via ABC system (periplasm) | ATP [cytosol] + H2O [cytosol] + L-Glutamine [periplasm] => ADP [cytosol] + L-Glutamine [cytosol] + H+ [cytosol] + Phosphate [cytosol] | several | 3.6.3.21 | WP_092124953.1 and WP_092126788.1 | -
L-glutamate transport via ABC system (periplasm) | ATP [cytosol] + H2O [cytosol] + L-Glutamate [periplasm] => ADP [cytosol] + L-Glutamate [cytosol] + H+ [cytosol] + Phosphate [cytosol] | several | 3.6.3.21 | (WP_029083902.1 and WP_092114511.1 and WP_092125639.1 and WP_092126917.1) or (WP_092120611.1 and WP_092123970.1 and WP_092123972.1 and WP_092126720.1) or (WP_092123968.1 and WP_092123970.1 and WP_092123972.1 and WP_092126720.1) | -
L-glutamate transport via proton symport, reversible (periplasm) | L-Glutamate [periplasm] + H+ [periplasm] <=> L-Glutamate [cytosol] + H+ [cytosol] | several | - | WP_092119833.1 | -
Glycine betaine transport via proton symport (periplasm) | Glycine betaine [periplasm] + H+ [periplasm] => Glycine betaine [cytosol] + H+ [cytosol] | several | - | WP_092125997.1 | -
Sn-Glycerol 2-phosphate transport via ABC system (periplasm) | ATP [cytosol] + H2O [cytosol] + Glycerol 2-phosphate [periplasm] => ADP [cytosol] + Glycerol 2-phosphate [cytosol] + H+ [cytosol] + Phosphate [cytosol] | several | - | WP_092113040.1 and WP_092120805.1 and WP_092120808.1 and WP_092122914.1 | -
Sn-Glycerol 3-phosphate transport via ABC system (periplasm) | ATP [cytosol] + H2O [cytosol] + Glycerol 3-phosphate [periplasm] => ADP [cytosol] + Glycerol 3-phosphate [cytosol] + H+ [cytosol] + Phosphate [cytosol] | several | 3.6.3.20 | WP_092113040.1 and WP_092120805.1 and WP_092120808.1 and WP_092122914.1 | -
D-glycerate transport via proton symport, reversible (periplasm) | (R)-Glycerate [periplasm] + H+ [periplasm] <=> (R)-Glycerate [cytosol] + H+ [cytosol] | several | - | WP_092124448.1 | -
Glycolate transport via proton symport, reversible (periplasm) | Glycolate [periplasm] + H+ [periplasm] <=> Glycolate [cytosol] + H+ [cytosol] | several | - | WP_092124045.1 | -
Glycolate transport via sodium symport (periplasm) | Glycolate [periplasm] + Sodium [periplasm] => Glycolate [cytosol] + Sodium [cytosol] | several | - | WP_092126820.1 | -
Glycerol transport via channel (periplasm) | Glycerol [cytosol] <=> Glycerol [periplasm] | several | - | none (spontaneous) | -
Reduced glutathione via ABC system (periplasm) | ATP [cytosol] + H2O [cytosol] + Reduced glutathione [periplasm] => ADP [cytosol] + Reduced glutathione [cytosol] + H+ [cytosol] + Phosphate [cytosol] | several | - | (WP_092115206.1 and WP_092115637.1 and WP_092119061.1 and WP_092124880.1) or (WP_092115206.1 and WP_092115637.1 and WP_092119061.1 and WP_092124991.1) or (WP_092115206.1 and WP_092119061.1 and WP_092122423.1 and WP_092124880.1) or (WP_092115206.1 and WP_092119061.1 and WP_092124880.1 and WP_092124989.1) | -
H2O transport via diffusion (periplasm) | H2O [periplasm] <=> H2O [cytosol] | several | - | WP_092123506.1 (can also be spontaneous) | -
Hexanoate transport via proton symport, reversible (periplasm) | H+ [periplasm] + Hexanoate (n-C6:0) [periplasm] <=> H+ [cytosol] + Hexanoate (n-C6:0) [cytosol] | several | - | - | -
L-histidine transport via ABC system (periplasm) | ATP [cytosol] + H2O [cytosol] + L-Histidine [periplasm] => ADP [cytosol] + H+ [cytosol] + L-Histidine [cytosol] + Phosphate [cytosol] | several | 3.6.3.21 | (WP_092124953.1 and WP_092126788.1) or (WP_029083902.1 and WP_092114511.1 and WP_092125639.1 and WP_092126917.1) | -
H+/K+ gastric/non-gastric P-ATPase and ABC ATPase (periplasm) | ATP [cytosol] + H2O [cytosol] + Potassium [periplasm] => ADP [cytosol] + Potassium [cytosol] + Phosphate [cytosol] + H+ [periplasm] | several | 3.6.3.12 | WP_092116196.1 and WP_092116198.1 and WP_092116200.1 | -
ICITt kt | H+ [periplasm] + Isocitrate [periplasm] <=> H+ [cytosol] + Isocitrate [cytosol] | several | - | WP_092125997.1 | -
L-isoleucine transport via ABC system (periplasm) | ATP [cytosol] + H2O [cytosol] + L-Isoleucine [periplasm] => ADP [cytosol] + H+ [cytosol] + L-Isoleucine [cytosol] + Phosphate [cytosol] | several | - | (WP_029083902.1 and WP_092114511.1 and WP_092125639.1 and WP_092126917.1) or (WP_028336612.1 and WP_050406254.1 and WP_092116276.1 and WP_092116467.1 and WP_092119687.1) or (WP_092115272.1 and WP_092115273.1 and WP_092115274.1 and WP_092115810.1 and WP_092125775.1) or (WP_092115272.1 and WP_092115273.1 and WP_092115274.1 and WP_092120290.1 and WP_092125775.1) or (WP_092115272.1 and WP_092115274.1 and WP_092115275.1 and WP_092122043.1 and WP_092125775.1) or (WP_092115273.1 and WP_092115274.1 and WP_092115810.1 and WP_092116278.1 and WP_092125775.1) or (WP_092115273.1 and WP_092115274.1 and WP_092115810.1 and WP_092123851.1 and WP_092125775.1) | -
Indole transport via proton symport, irreversible (periplasm) | H+ [cytosol] + Indole [cytosol] => H+ [periplasm] + Indole [periplasm] | several | - | WP_092123622.1 or WP_092124699.1 or WP_092126722.1 or (WP_092123622.1 and WP_092123624.1) or (WP_092114498.1 and WP_092123622.1 and WP_092123624.1) | -
Isethionate transport via ABC system (periplasm) | ATP [cytosol] + H2O [cytosol] + Isethionic acid [periplasm] => ADP [cytosol] + H+ [cytosol] + Isethionic acid [cytosol] + Phosphate [cytosol] | several | - | (WP_092117280.1 and WP_092117282.1 and WP_092117286.1) or (WP_092117282.1 and WP_092124863.1 and WP_092126966.1) or (WP_092119870.1 and WP_092119876.1 and WP_092126998.1) | -
KDO(2)-lipid IV A transport via ABC system (periplasm) | ATP [cytosol] + H2O [cytosol] + KDO(2)-lipid IV(A) [cytosol] => ADP [cytosol] + H+ [cytosol] + Phosphate [cytosol] + KDO(2)-lipid IV(A) [periplasm] | several | - | WP_092115484.1 or WP_092127308.1 | -
L-leucine transport via ABC system (periplasm) | ATP [cytosol] + H2O [cytosol] + L-Leucine [periplasm] => ADP [cytosol] + H+ [cytosol] + L-Leucine [cytosol] + Phosphate [cytosol] | several | - | (WP_029083902.1 and WP_092114511.1 and WP_092125639.1 and WP_092126917.1) or (WP_092115272.1 and WP_092115273.1 and WP_092115274.1 and WP_092125775.1) or (WP_028336612.1 and WP_050406254.1 and WP_092116276.1 and WP_092116467.1 and WP_092119687.1) or (WP_092115272.1 and WP_092115273.1 and WP_092115274.1 and WP_092115810.1 and WP_092125775.1) or (WP_092115272.1 and WP_092115273.1 and WP_092115274.1 and WP_092119472.1 and WP_092125775.1) or (WP_092115272.1 and WP_092115273.1 and WP_092115274.1 and WP_092119682.1 and WP_092125775.1) or (WP_092115272.1 and WP_092115273.1 and WP_092115274.1 and WP_092120290.1 and WP_092125775.1) or (WP_092115272.1 and WP_092115274.1 and WP_092115275.1 and WP_092122043.1 and WP_092125775.1) or (WP_092115273.1 and WP_092115274.1 and WP_092115810.1 and WP_092116278.1 and WP_092125775.1) or (WP_092115273.1 and WP_092115274.1 and WP_092115810.1 and WP_092123851.1 and WP_092125775.1) or (WP_092115273.1 and WP_092115274.1 and WP_092116278.1 and WP_092119682.1 and WP_092125775.1) or (WP_092115273.1 and WP_092115274.1 and WP_092119682.1 and WP_092123851.1 and WP_092125775.1) | -
L-lactate reversible transport via proton symport (periplasm) | H+ [periplasm] + L-Lactate [periplasm] <=> H+ [cytosol] + L-Lactate [cytosol] | several | - | WP_092124045.1 | -
D-Malate transport via proton symport (2 H) (periplasm) | 2 H+ [periplasm] + D-Malate [periplasm] => 2 H+ [cytosol] + D-Malate [cytosol] | several | - | WP_092113343.1 | -
Malate transport via proton symport (2 H) (periplasm) | 2 H+ [periplasm] + L-Malate [periplasm] => 2 H+ [cytosol] + L-Malate [cytosol] | several | - | WP_092113343.1 | -
Methanol reversible transport via diffusion (periplasm) | Methanol [periplasm] <=> Methanol [cytosol] | several | - | none (spontaneous) | -
L-methionine transport via ABC system (periplasm) | ATP [cytosol] + H2O [cytosol] + L-Methionine [periplasm] => ADP [cytosol] + H+ [cytosol] + L-Methionine [cytosol] + Phosphate [cytosol] | several | - | (WP_092115686.1 and WP_092125887.1) or (WP_092115686.1 and WP_092125885.1 and WP_092125887.1) or (WP_029083902.1 and WP_092114511.1 and WP_092125639.1 and WP_092126917.1) | -
Methanesulfonate transport via ABC system (periplasm) | ATP [cytosol] + H2O [cytosol] + Methanesulfonate [periplasm] => ADP [cytosol] + H+ [cytosol] + Methanesulfonate [cytosol] + Phosphate [cytosol] | several | - | (WP_092117280.1 and WP_092117282.1 and WP_092117286.1) or (WP_092117282.1 and WP_092124863.1 and WP_092126966.1) | -